Organism: Setaria italica
Source: MapMan bin assignment (PLAZA 5.0)

Hexose transporter (3):
Seita.1G123000, Seita.5G090900, Seita.2G196600

Hexose transporter (2):
Seita.9G030800, Seita.9G306000

Inositol transporter (4):
Seita.2G032600, Seita.2G118600, Seita.7G148600, Seita.7G163100

Monosaccharide transporter (7):
Seita.8G005600, Seita.1G379100, Seita.8G199100, Seita.9G341200, Seita.1G028000, Seita.7G308400, Seita.4G055400

Monosaccharide transporter (6):
Seita.3G134500, Seita.3G142800, Seita.3G142900, Seita.5G063700, Seita.9G395600, Seita.9G395700

Monosaccharide transporter (26):
Seita.9G122300, Seita.9G321900, Seita.7G120100, Seita.2G000400, Seita.2G352200, Seita.2G205100, Seita.9G579300, Seita.7G119800, Seita.5G204000, Seita.1G079800, Seita.9G488700, Seita.4G029600, Seita.7G120000, Seita.1G205100, Seita.2G167300, Seita.7G120300, Seita.1G205000, Seita.9G322100, Seita.2G176800, Seita.6G043500, Seita.7G007500, Seita.2G079100, Seita.9G187300, Seita.7G120200, Seita.1G204900,
Seita.7G120800

Polyol/monosaccharide transporter (24):
Seita.3G014400, Seita.7G177100, Seita.9G272400, Seita.2G368700, Seita.8G206300, Seita.9G505000, Seita.8G206100, Seita.8G205200, Seita.2G368900, Seita.8G205600, Seita.9G504800, Seita.2G368800, Seita.8G204600, Seita.8G206500, Seita.3G351900, Seita.9G351700, Seita.9G272300, Seita.3G352100, Seita.8G205100, Seita.8G092400, Seita.3G352300, Seita.8G205000, Seita.3G014500, Seita.8G205800

MapMan bin: Solute transport > carrier-mediated transport > MFS superfamily > SP family
Identifier: 24.2.2.1
Parent bin: Solute transport > carrier-mediated transport > MFS superfamily
Child terms with annotated genes: Solute transport > carrier-mediated transport > MFS superfamily > SP family > hexose transporter (SGB/GlcT) (3); Solute transport > carrier-mediated transport > MFS superfamily > SP family > hexose transporter (VGT) (2); Solute transport > carrier-mediated transport > MFS superfamily > SP family > inositol transporter (INT) (4); Solute transport > carrier-mediated transport > MFS superfamily > SP family > monosaccharide transporter (AZT) (7); Solute transport > carrier-mediated transport > MFS superfamily > SP family > monosaccharide transporter (ERD6) (6); Solute transport > carrier-mediated transport > MFS superfamily > SP family > monosaccharide transporter (STP) (26); Solute transport > carrier-mediated transport > MFS superfamily > SP family > polyol/monosaccharide transporter (PLT) (24)
